Butanoate metabolism - Paenibacillus polymyxa CR1
KEGG pathway ppol00650
Organism: Paenibacillus polymyxa CR1 (Prokaryotes > Bacteria > Bacilli > Paenibacillus)
Genes are placed on KEGG's reference pathway by orthology. The organism may not use every step.
Class: Metabolism > Carbohydrate metabolism

Reactions
* Acetyl-CoA <=> Acetoacetyl-CoA. 2 Acetyl-CoA <=> CoA + Acetoacetyl-CoA (R00238, EC 2.3.1.9). Catalysed by acetyl-CoA C-acetyltransferase: X809_06085.
* Acetoacetate => Acetone. Acetoacetate <=> Acetone + CO2 (R01366, EC 4.1.1.4). Catalysed by acetoacetate decarboxylase: X809_06080.
* Acetoacetyl-CoA <=> Acetoacetate. Acetoacetyl-CoA + Acetate <=> Acetoacetate + Acetyl-CoA (R01359, EC 2.8.3.8). Catalysed by acetate CoA/acetoacetate CoA-transferase alpha subunit: X809_06075; acetate CoA/acetoacetate CoA-transferase beta subunit: X809_06070.
* Succinate <=> Fumarate. Quinone + Succinate <=> Hydroquinone + Fumarate (R02164, EC 1.3.5.1). Catalysed by succinate dehydrogenase flavoprotein subunit: sdhA (X809_36455); succinate dehydrogenase iron-sulfur subunit: sdhB (X809_36450); succinate dehydrogenase cytochrome b subunit: X809_36460.
* Pyruvate => Acetyl-CoA. Acetyl-CoA + Formate <=> CoA + Pyruvate (R00212, EC 2.3.1.54). Catalysed by formate C-acetyltransferase: X809_31625.
* Pyruvate => (S)-2-Acetolactate. (S)-2-Acetolactate + CO2 <=> 2 Pyruvate (R00226, EC 2.2.1.6). Catalysed by acetolactate synthase I/II/III large subunit: X809_07725, X809_11070, X809_39505; acetolactate synthase I/III small subunit: X809_07730.
* (S)-2-Acetolactate => (R)-Acetoin. (S)-2-Acetolactate <=> (R)-Acetoin + CO2 (R02948, EC 4.1.1.5). Catalysed by acetolactate decarboxylase: X809_11065.
* (R)-Acetoin <=> (R,R)-Butane-2,3-diol. (R,R)-Butane-2,3-diol + NAD+ <=> (R)-Acetoin + NADH + H+ (R02946, EC 1.1.1.4). Catalysed by (R,R)-butanediol dehydrogenase / meso-butanediol dehydrogenase / diacetyl reductase: X809_34265.
* Diacetyl => (R)-Acetoin. (R)-Acetoin + NAD+ <=> Diacetyl + NADH + H+ (R02855, EC 1.1.1.303). Catalysed by (R,R)-butanediol dehydrogenase / meso-butanediol dehydrogenase / diacetyl reductase: X809_34265.
* Pyruvate => Acetyl-CoA. 2 Reduced ferredoxin + Acetyl-CoA + CO2 + 2 H+ <=> 2 Oxidized ferredoxin + Pyruvate + CoA (R01196, EC 1.2.7.1). Catalysed by pyruvate ferredoxin oxidoreductase alpha subunit: X809_31260; pyruvate ferredoxin oxidoreductase gamma subunit: X809_31265.
* Butanal => Butanoyl-CoA. Butanal + CoA + NAD+ <=> Butanoyl-CoA + NADH + H+ (R01172, EC 1.2.1.10). Catalysed by acetaldehyde dehydrogenase / alcohol dehydrogenase: X809_31630.
* Crotonoyl-CoA => Butanoyl-CoA. Butanoyl-CoA + NAD+ <=> Crotonoyl-CoA + NADH + H+ (R01171, EC 1.3.1.44). Catalysed by enoyl-[acyl-carrier protein] reductase / trans-2-enoyl-CoA reductase (NAD+): X809_08985, X809_34615.
* Butanoyl-CoA <=> Butanoic acid. Butanoyl-CoA + Acetate <=> Butanoic acid + Acetyl-CoA (R01179, EC 2.8.3.8). Catalysed by acetate CoA/acetoacetate CoA-transferase alpha subunit: X809_06075; acetate CoA/acetoacetate CoA-transferase beta subunit: X809_06070.
* (S)-3-Hydroxybutanoyl-CoA <=> Acetoacetyl-CoA. (S)-3-Hydroxybutanoyl-CoA + NADP+ <=> Acetoacetyl-CoA + NADPH + H+ (R01976, EC 1.1.1.157). Catalysed by 3-hydroxybutyryl-CoA dehydrogenase: X809_30800.
* meso-2,3-Butanediol <=> (S)-Acetoin. meso-2,3-Butanediol + NAD+ <=> (S)-Acetoin + NADH + H+ (R10504, EC 1.1.1.-). Catalysed by (R,R)-butanediol dehydrogenase / meso-butanediol dehydrogenase / diacetyl reductase: X809_34265.

Compounds on the reference map, across all species
Pyruvate; Acetyl-CoA; L-Glutamate; 2-Oxoglutarate; Succinate; Succinyl-CoA; Fumarate; Methanol; Butanoyl-CoA; Acetoacetate; Acetone; Succinate semialdehyde; Butanoic acid; Acetoacetyl-CoA; 4-Aminobutanoate; (S)-3-Hydroxy-3-methylglutaryl-CoA; (R)-Malate; Diacetyl; (R)-Acetoin; Crotonoyl-CoA; 4-Hydroxybutanoic acid; (R)-3-Hydroxybutanoate; (S)-3-Hydroxybutanoyl-CoA; Maleic acid; Butanal; (S)-Acetoin; Propan-2-ol; Vinylacetyl-CoA; Glutaconyl-1-CoA; Butanoylphosphate; 2-Hydroxyglutarate; (R,R)-Butane-2,3-diol; (S,S)-Butane-2,3-diol; 2-Hydroxyglutaryl-CoA; (R)-3-Hydroxybutanoyl-CoA; (R)-3-((R)-3-Hydroxybutanoyloxy)butanoate; (S)-2-Acetolactate; 1-Butanol; Poly-beta-hydroxybutyrate; 3-Butynoate; 3-Butyn-1-al; 3-Butyn-1-ol; 4-Hydroxybutyryl-CoA; Methyl acetate; meso-2,3-Butanediol; Propane; Butane

Related pathways
* Glycolysis / Gluconeogenesis; Citrate cycle (TCA cycle); Alanine, aspartate and glutamate metabolism; Arginine and proline metabolism; Pyruvate metabolism; Vitamin B6 metabolism
